Organism: Eragrostis curvula
Source: MapMan bin assignment (PLAZA 5.0)

Genes assigned to this bin (2):
- EJB05_15269
- EJB05_15327

MapMan bin: Coenzyme metabolism > iron-sulfur cluster assembly machinery > cytosolic CIA system > transfer phase > assembly factor (MMS19)
Identifier: 7.11.3.2.3
Parent bin: Coenzyme metabolism > iron-sulfur cluster assembly machinery > cytosolic CIA system > transfer phase
